One subsystem of AGORA2 Clostridioides difficile ERR1204032, a genome-scale metabolic model of Clostridioides difficile ERR1204032, version 2.01: 13 reactions and 17 genes.

reaction | equation | compartment | EC | gene rule | PMID
1,4-beta-D-Glucan glucohydrolase | cellobiose + H2O → 2 D-glucose | cytosol | 3.2.1.21 | ERR1204032.contigs.RAST.CDS.3555 or ERR1204032.contigs.RAST.CDS.783 or ERR1204032.contigs.RAST.CDS.1179 or ERR1204032.contigs.RAST.CDS.2714 | -
beta-glucosidase (methyl-alpha-D-glucoside) | H2O + alpha-Methyl-D-glucoside ⇌ D-glucose + methanol | cytosol | 3.2.1.21 | ERR1204032.contigs.RAST.CDS.3555 or ERR1204032.contigs.RAST.CDS.2714 or ERR1204032.contigs.RAST.CDS.783 or ERR1204032.contigs.RAST.CDS.1179 | -
beta-glucosidase | H2O + beta-Methylglucoside ⇌ D-glucose + methanol | cytosol | 3.2.1.21 | ERR1204032.contigs.RAST.CDS.3555 or ERR1204032.contigs.RAST.CDS.2714 or ERR1204032.contigs.RAST.CDS.1179 or ERR1204032.contigs.RAST.CDS.783 | -
Maltose phosphorylase | Maltose + phosphate ⇌ beta D-Glucose 1-phosphate + D-glucose | cytosol | 2.4.1.8 | (ERR1204032.contigs.RAST.CDS.2413 or ERR1204032.contigs.RAST.CDS.1173) and (ERR1204032.contigs.RAST.CDS.2413 or ERR1204032.contigs.RAST.CDS.1173) | -
alpha,alpha-Trehalose:orthophosphate beta-D-glucosyltransferase | phosphate + Trehalose ⇌ beta D-Glucose 1-phosphate + D-glucose | cytosol | 2.4.1.64 | (ERR1204032.contigs.RAST.CDS.1173 or ERR1204032.contigs.RAST.CDS.2413) and (ERR1204032.contigs.RAST.CDS.1173 or ERR1204032.contigs.RAST.CDS.2413) | -
beta-fructofuranosidase | H2O + Sucrose 6-phosphate → D-Fructose + D-Glucose 6-phosphate | cytosol | 3.2.1.26 | ERR1204032.contigs.RAST.CDS.1587 | -
glycogen synthase (ADPGlc) | ADP alpha-D-glucoside(2-) → ADP + Glycogen + H+ | cytosol | 2.4.1.21 | ERR1204032.contigs.RAST.CDS.2776 | -
glycogen phosphorylase | Glycogen + phosphate → D-Glucose 1-phosphate | cytosol | - | ERR1204032.contigs.RAST.CDS.2777 | -
Alpha-Glucosidase | H2O + Maltose → 2 D-glucose | cytosol | 3.2.1.20 | ERR1204032.contigs.RAST.CDS.3578 | -
maltose-6-phosphate hydrolase | H2O + Maltose 6-phosphate → D-Glucose 6-phosphate + D-glucose | cytosol | 3.2.1.122 | ERR1204032.contigs.RAST.CDS.3589 or ERR1204032.contigs.RAST.CDS.2759 or ERR1204032.contigs.RAST.CDS.3498 | -
maltose O-acetyltransferase | Acetyl-CoA + Maltose ⇌ Acetyl-maltose + CoA | cytosol | 2.3.1.79 | ERR1204032.contigs.RAST.CDS.2767 | -
trehalose-6-phosphate hydrolase | H2O + alpha,alpha-Trehalose 6-phosphate → D-Glucose 6-phosphate + D-glucose | cytosol | 3.2.1.93 | ERR1204032.contigs.RAST.CDS.3704 or ERR1204032.contigs.RAST.CDS.3559 | -
Alpha, Alpha-Trehalase | H2O + Trehalose → 2 D-glucose | cytosol | 3.2.1.28 | ERR1204032.contigs.RAST.CDS.3702 | -

Subsystem: Starch and sucrose metabolism